# Ell2
Organism: Rattus norvegicus (translated from human by orthology)
Evidence: text mining, prediction, high-throughput screens or automatic expansion of pathway diagrams; not curated as such by hand
Identifier: A0A8I6A5G5

Text-mined or predicted regulation:
- Kmt2a induces transcription of Ell2 [ExTRI; PMID 21832080]
- Transcription factors without a cited paper, each regulates transcription of Ell2: A0A0G2JXN7, A6JX14, Adnp, Atf2, Creb1, Gata1, Ikzf1, Irf1, Mafg, Mbd4, Mef2c, Nfe2, Nfkb1, Nfkb2, Pdx1, Pknox1, Relb, Sox13, Sox6, Sp4, Zeb1, Zeb2, Zfp658 [ReMap, DoRothEA confidence D]; A0A8I5ZMQ8, E2f4, Egr1, Fos, Gata3, Hnf4a, Prdm14, Spi1, Tal1, Zfp263 [PAZAR, DoRothEA confidence D]; A6JIQ4 [HOCOMOCO, JASPAR, ReMap, DoRothEA confidence C]; A6K7B1 [ENCODE-proximal, ReMap, DoRothEA confidence D]; Foxa1 [ENCODE-proximal, PAZAR, DoRothEA confidence D]; Nr3c1 [ENCODE-proximal]